Pathway: Two-component system - Erysipelotrichaceae bacterium I46
KEGG pathway erb02020
Organism: Erysipelotrichaceae bacterium I46 (Prokaryotes > Bacteria > other Bacillota > unclassified Erysipelotrichaceae)
The steps and any description are KEGG's general ones. This genome's genes are matched to them by orthology.
Class: Environmental Information Processing > Signal transduction

Two-component signal transduction systems enable bacteria to sense, respond, and adapt to changes in their environment or in their intracellular state. Each two-component system consists of a sensor protein-histidine kinase (HK) and a response regulator (RR). In the prototypical two-component pathway, the sensor HK phosphorylates its own conserved His residue in response to a signal(s) in the environment. Subsequently, the phosphoryl group of HK is transferred onto a specific Asp residue on the RR. The activated RR can then effect changes in cellular physiology, often by regulating gene expression. Two-component pathways thus often enable cells to sense and respond to stimuli by inducing changes in transcription.

[Interactions and regulation (reference wiring, genes placed by orthology)]
* Orthophosphate is linked to A4V01_13585 [phoR] (relation type not given).
* A4V01_13585 [phoR] activates A4V01_13590 [phoB1] by phosphorylation.
* A4V01_18015 [cssS] activates A4V01_18020 [cssR] by phosphorylation.
* A4V01_18020 [cssR] induces expression of A4V01_08245 [degP].
* A4V01_06375 [cpxR] induces expression of A4V01_08245 [degP].
* Potassium cation activates A4V01_09325 [kdpD]/A4V01_09360 [kdpD].
* A4V01_09325 [kdpD]/A4V01_09360 [kdpD] activates A4V01_09365 [kdpE] by phosphorylation.
* A4V01_09365 [kdpE] induces expression of A4V01_09370 [kdpA], A4V01_09375 [kdpB] and A4V01_09380 [kdpC].
* A4V01_16110 [braS] activates A4V01_16115 [braR] by phosphorylation.
* A4V01_16115 [braR] induces expression of A4V01_16105 [bceA] and A4V01_16100 [bceB].
* A4V01_19665 [vanSC]/A4V01_07735 [vanSC]/A4V01_07740 [vanSC] activates A4V01_21525 [vanRB]/A4V01_19670 [vanRC]/A4V01_07730 [vanRC] by phosphorylation.
* A4V01_21525 [vanRB]/A4V01_19670 [vanRC]/A4V01_07730 [vanRC] induces expression of A4V01_05530 [vanY] group (A4V01_05530 [vanY], A4V01_05535 [vanY], A4V01_11100 [vanY], A4V01_21710 [vanY]), A4V01_19965 [vanW] and A4V01_15880 [vanC].
* A4V01_10480 [nisK] activates A4V01_10485 [nisR] by phosphorylation.
* A4V01_10485 [nisR] induces expression of A4V01_10480 [nisK], A4V01_10485 [nisR], A4V01_10490 [nisI], A4V01_10505 [nisF], A4V01_10500 [nisE] and A4V01_10495 [nisG].
* A4V01_00335 [yesM] activates A4V01_00330 [yesN]/A4V01_06910 [yesN] by phosphorylation.

[Genes]
* A4V01_13585: sensor histidine kinase [K07636; EC 2.7.13.3]
* A4V01_13590: DNA-binding response regulator [K07658]
* A4V01_12635: hypothetical protein [K02040]
* A4V01_06375: response regulator [K07662]
* A4V01_18015: two-component sensor histidine kinase [K07650; EC 2.7.13.3]
* A4V01_18020: DNA-binding response regulator [K07770]
* A4V01_08245: serine protease HtrA [K04771; EC 3.4.21.107]
* A4V01_09325: histidine kinase [K07646; EC 2.7.13.3]
* A4V01_09360: sensor histidine kinase [K07646; EC 2.7.13.3]
* A4V01_09365: DNA-binding response regulator [K07667]
* A4V01_09370: potassium-transporting ATPase subunit KdpA [K01546]
* A4V01_09375: potassium-transporting ATPase subunit B [K01547; EC 7.2.2.6]
* A4V01_09380: potassium-transporting ATPase subunit C [K01548]
* A4V01_01725: DNA-binding response regulator [K07775]
* A4V01_01880: chromosomal replication initiator protein DnaA [K02313]
* A4V01_16105: bacitracin ABC transporter ATP-binding protein [K11631]
* A4V01_16100: ABC transporter permease [K11632]
* A4V01_16110: histidine kinase [K19081; EC 2.7.13.3]
* A4V01_16115: DNA-binding response regulator [K19082]
* A4V01_19665: sensor histidine kinase [K18350; EC 2.7.13.3]
* A4V01_07735: two-component sensor histidine kinase [K18350; EC 2.7.13.3]
* A4V01_07740: sensor histidine kinase [K18350; EC 2.7.13.3]
* A4V01_21525: DNA-binding response regulator [K18344]
* A4V01_19670: DNA-binding response regulator [K18349]
* A4V01_07730: DNA-binding response regulator [K18349]
* A4V01_05530: D-alanyl-D-alanine carboxypeptidase [K07260; EC 3.4.17.14]
* A4V01_05535: D-alanyl-D-alanine carboxypeptidase [K07260; EC 3.4.17.14]
* A4V01_11100: D-alanyl-D-alanine carboxypeptidase [K07260; EC 3.4.17.14]
* A4V01_21710: D-alanyl-D-alanine carboxypeptidase [K07260; EC 3.4.17.14]
* A4V01_19965: vancomycin resistance protein [K18346]
* A4V01_15880: D-alanine--D-alanine ligase [K18856; EC 6.3.2.35]
* A4V01_21530: two-component sensor histidine kinase [K18986; EC 2.7.13.3]
* A4V01_10480: two-component sensor histidine kinase [K20487; EC 2.7.13.3]
* A4V01_10485: DNA-binding response regulator [K20488]
* A4V01_10490: hypothetical protein [K20489]
* A4V01_10505: lantibiotic ABC transporter ATP-binding protein [K20490]
* A4V01_10500: bacteriocin ABC transporter permease [K20491]
* A4V01_10495: antibiotic ABC transporter [K20492]
* A4V01_15580: sporulation transcription factor Spo0A [K07699]
* A4V01_12325: sporulation transcription factor Spo0A [K07699]
* A4V01_08175: NAD-dependent malic enzyme [K00027; EC 1.1.1.38]
* A4V01_00765: ABC transporter [K07813]
* A4V01_10015: hypothetical protein [K02283; EC 7.4.2.8]
* A4V01_08475: glutamine synthetase type III [K01915; EC 6.3.1.2]
* A4V01_11395: type I glutamate--ammonia ligase [K01915; EC 6.3.1.2]
* A4V01_11420: glutamine synthetase type III [K01915; EC 6.3.1.2]
* A4V01_12360: type I glutamate--ammonia ligase [K01915; EC 6.3.1.2]
* A4V01_14705: acetyl-CoA acetyltransferase [K00626; EC 2.3.1.9]
* A4V01_14710: acetyl-CoA acetyltransferase [K00626; EC 2.3.1.9]
* A4V01_19315: RNA polymerase sigma-54 factor [K03092]
* A4V01_03120: RNA polymerase sigma-54 factor [K03092]
* A4V01_14085: RNA polymerase sigma-54 factor [K03092]
* A4V01_08795: cyclic nucleotide-binding protein [K10914]
* A4V01_00335: two-component sensor histidine kinase [K07718; EC 2.7.13.3]
* A4V01_00330: DNA-binding response regulator [K07720]
* A4V01_06910: DNA-binding response regulator [K07720]
* A4V01_06960: protein-tyrosine-phosphatase [K25307; EC 3.1.3.48]
